Pathway: Pentose phosphate pathway - Glaciihabitans sp. INWT7
KEGG pathway gln00030
Organism: Glaciihabitans sp. INWT7 (Prokaryotes > Bacteria > Actinomycetota > Glaciihabitans)
Projected from a reference pathway through KEGG orthologs, so not all of it need apply to this organism.
Class: Metabolism > Carbohydrate metabolism

[Pentose phosphate pathway (Pentose phosphate cycle) (module M00004, complete in this genome)]
(1) beta-D-Glucose 6-phosphate => D-Glucono-1,5-lactone 6-phosphate. beta-D-Glucose 6-phosphate + NADP+ <=> D-Glucono-1,5-lactone 6-phosphate + NADPH + H+ (R02736, EC 1.1.1.363, 1.1.1.49). Catalysed by glucose-6-phosphate 1-dehydrogenase: F1C58_06540, F1C58_07830, F1C58_09295. Alternatively: beta-D-Glucose 6-phosphate + NAD+ <=> D-Glucono-1,5-lactone 6-phosphate + NADH + H+ (R10907, EC 1.1.1.363). Catalysed by glucose-6-phosphate 1-dehydrogenase: F1C58_06540, F1C58_07830, F1C58_09295.
(2) D-Glucono-1,5-lactone 6-phosphate => 6-Phospho-D-gluconate. D-Glucono-1,5-lactone 6-phosphate + H2O <=> 6-Phospho-D-gluconate (R02035, EC 3.1.1.31). Catalysed by 6-phosphogluconolactonase: pgl (F1C58_07840); 6-phosphogluconolactonase: F1C58_08970.
(3) 6-Phospho-D-gluconate => D-Ribulose 5-phosphate. 6-Phospho-D-gluconate + NADP+ <=> D-Ribulose 5-phosphate + CO2 + NADPH + H+ (R01528, EC 1.1.1.44). Catalysed by 6-phosphogluconate dehydrogenase: gnd (F1C58_00015), gndA (F1C58_12560). Alternatively: 6-Phospho-D-gluconate + NAD+ <=> D-Ribulose 5-phosphate + CO2 + NADH + H+ (R10221, EC 1.1.1.343). Catalysed by 6-phosphogluconate dehydrogenase: gnd, gndA.
(4) D-Ribulose 5-phosphate <=> D-Xylulose 5-phosphate (R01529, EC 5.1.3.1). Catalysed by ribulose-phosphate 3-epimerase: rpe (F1C58_08120).
(5) From the product of step 3: D-Ribulose 5-phosphate <=> D-Ribose 5-phosphate. D-Ribose 5-phosphate <=> D-Ribulose 5-phosphate (R01056, EC 5.3.1.6). Catalysed by ribose 5-phosphate isomerase B: F1C58_10105.
(6) D-Ribose 5-phosphate + D-Xylulose 5-phosphate <=> Sedoheptulose 7-phosphate + D-Glyceraldehyde 3-phosphate. Sedoheptulose 7-phosphate + D-Glyceraldehyde 3-phosphate <=> D-Ribose 5-phosphate + D-Xylulose 5-phosphate (R01641, EC 2.2.1.1). Catalysed by transketolase: F1C58_04140, F1C58_04145, F1C58_07815.
(7) Sedoheptulose 7-phosphate + D-Glyceraldehyde 3-phosphate <=> D-Erythrose 4-phosphate + D-Fructose 6-phosphate (R08575, EC 2.2.1.2). Catalysed by transaldolase: tal (F1C58_07820).
(8) D-Erythrose 4-phosphate + D-Xylulose 5-phosphate <=> D-Fructose 6-phosphate + D-Glyceraldehyde 3-phosphate. D-Fructose 6-phosphate + D-Glyceraldehyde 3-phosphate <=> D-Erythrose 4-phosphate + D-Xylulose 5-phosphate (R01067, EC 2.2.1.1). Catalysed by transketolase: F1C58_04140, F1C58_04145, F1C58_07815.
(9) D-Fructose 6-phosphate <=> alpha-D-Glucose 6-phosphate. alpha-D-Glucose 6-phosphate <=> D-Fructose 6-phosphate (R13199, EC 5.3.1.9). Catalysed by glucose-6-phosphate isomerase: F1C58_07825.
(10) alpha-D-Glucose 6-phosphate <=> beta-D-Glucose 6-phosphate (R02739, EC 5.3.1.9). Catalysed by glucose-6-phosphate isomerase: F1C58_07825.

[Formaldehyde assimilation, ribulose monophosphate pathway (module M00345, partly present)]
(1) D-Ribulose 5-phosphate + Formaldehyde <=> D-arabino-Hex-3-ulose 6-phosphate. Reaction R05338. No gene is listed for this step.
(2) D-arabino-Hex-3-ulose 6-phosphate <=> D-Fructose 6-phosphate. Reaction R05339. No gene is listed for this step.
(3) D-Fructose 6-phosphate => D-Fructose 1,6-bisphosphate. ATP + D-Fructose 6-phosphate <=> ADP + D-Fructose 1,6-bisphosphate (R00756, EC 2.7.1.11). Catalysed by ATP-dependent phosphofructokinase / diphosphate-dependent phosphofructokinase: F1C58_00490.
(4) D-Fructose 1,6-bisphosphate <=> D-Glyceraldehyde 3-phosphate. D-Fructose 1,6-bisphosphate <=> Glycerone phosphate + D-Glyceraldehyde 3-phosphate (R01068, EC 4.1.2.13). Catalysed by fructose-bisphosphate aldolase, class II: F1C58_00295, fbaA (F1C58_12160).

[Further reactions]
- 2-Dehydro-3-deoxy-6-phospho-D-gluconate <=> D-Glyceraldehyde 3-phosphate + Pyruvate (R05605, EC 4.1.2.14). Catalysed by 2-dehydro-3-deoxyphosphogluconate aldolase / (4S)-4-hydroxy-2-oxoglutarate aldolase: F1C58_04270.
- D-Ribose 5-phosphate <=> 5-Phospho-alpha-D-ribose 1-diphosphate. ATP + D-Ribose 5-phosphate <=> AMP + 5-Phospho-alpha-D-ribose 1-diphosphate (R01049, EC 2.7.6.1). Catalysed by ribose-phosphate pyrophosphokinase: F1C58_12585.
- 2-Dehydro-3-deoxy-D-gluconate => 2-Dehydro-3-deoxy-6-phospho-D-gluconate. ATP + 2-Dehydro-3-deoxy-D-gluconate <=> ADP + 2-Dehydro-3-deoxy-6-phospho-D-gluconate (R01541, EC 2.7.1.45). Catalysed by 2-dehydro-3-deoxygluconokinase: F1C58_04275.
- D-Xylulose 5-phosphate => D-Glyceraldehyde 3-phosphate. D-Xylulose 5-phosphate + Orthophosphate <=> Acetyl phosphate + D-Glyceraldehyde 3-phosphate + H2O (R01621, EC 4.1.2.9). Catalysed by xylulose-5-phosphate/fructose-6-phosphate phosphoketolase: F1C58_07400.
- D-Fructose 6-phosphate <=> D-Fructose 1,6-bisphosphate. Diphosphate + D-Fructose 6-phosphate <=> Orthophosphate + D-Fructose 1,6-bisphosphate (R00764, EC 2.7.1.90). Catalysed by ATP-dependent phosphofructokinase / diphosphate-dependent phosphofructokinase: F1C58_00490.
- D-Fructose 1,6-bisphosphate => D-Fructose 6-phosphate. D-Fructose 1,6-bisphosphate + H2O <=> D-Fructose 6-phosphate + Orthophosphate (R00762, EC 3.1.3.11). Catalysed by fructose-1,6-bisphosphatase II: glpX (F1C58_12155).
- alpha-D-Glucose 6-phosphate <=> beta-D-Fructose 6-phosphate (R02740, EC 5.3.1.9). Catalysed by glucose-6-phosphate isomerase: F1C58_07825.
- D-Gluconic acid => 6-Phospho-D-gluconate. ATP + D-Gluconic acid <=> ADP + 6-Phospho-D-gluconate (R01737, EC 2.7.1.12). Catalysed by gluconokinase: F1C58_12490.
- D-Glucono-1,5-lactone => D-Gluconic acid. D-Glucono-1,5-lactone + H2O <=> D-Gluconic acid (R01519, EC 3.1.1.17). Catalysed by gluconolactonase: F1C58_12515.
- D-Ribose <=> D-Ribose 5-phosphate. ATP + D-Ribose <=> ADP + D-Ribose 5-phosphate (R01051, EC 2.7.1.15). Catalysed by ribokinase: F1C58_00340, F1C58_05950.
- alpha-D-Ribose 1-phosphate <=> D-Ribose 5-phosphate (R01057, EC 5.4.2.2). Catalysed by phosphoglucomutase: F1C58_00880.
- 2-Deoxy-D-ribose 5-phosphate <=> D-Glyceraldehyde 3-phosphate. 2-Deoxy-D-ribose 5-phosphate <=> D-Glyceraldehyde 3-phosphate + Acetaldehyde (R01066, EC 4.1.2.4). Catalysed by deoxyribose-phosphate aldolase: deoC (F1C58_05850).
- Deoxyribose <=> 2-Deoxy-D-ribose 5-phosphate. 2-Deoxy-D-ribose 5-phosphate + ADP <=> Deoxyribose + ATP (R02750, EC 2.7.1.15). Catalysed by ribokinase: F1C58_00340, F1C58_05950.

[Modules complete in this genome]
- Pentose phosphate pathway (Pentose phosphate cycle) (M00004)
- PRPP biosynthesis, ribose-5P => PRPP (M00005)
- Pentose phosphate pathway, oxidative phase, glucose-6P => ribulose-5P (M00006)
- Pentose phosphate pathway, non-oxidative phase, fructose-6P => ribose-5P (M00007)
